Disease: Malocclusion
Species: Mus musculus
Database: Rat Genome Database disease ontology annotations
Description: Such malposition and contact of the maxillary and mandibular teeth as to interfere with the highest efficiency during the excursive movements of the jaw that are essential for mastication. (Jablonski, Illustrated Dictionary of Dentistry, 1982)
Identifier: DOID:9000121
Synonyms: Angle's Classification; Angle Classification; Angles Classification; Cross Bite; Crossbite; Cross Bites
Parent terms: is a tooth disease
Child terms with annotated genes: Malocclusion, Angle Class II (1)
Evidence codes: ISO sequence orthology

Genes annotated directly (6):
- Meis2 (Meis homeobox 2): ISO from ClinVar PMID:25741868
- Chd3 (chromodomain helicase DNA binding protein 3): ISO from ClinVar PMID:25741868
- Igfbp3 (insulin-like growth factor binding protein 3): ISO PMID:22758598
- Nr3c1 (nuclear receptor subfamily 3, group C, member 1): ISO PMID:21751079
- Igf1r (insulin-like growth factor I receptor): ISO PMID:22758598
- Igf1 (insulin-like growth factor 1): disease progression, ISO PMID:22758598

Further genes annotated to more specific terms (1):
- Asxl3 (ASXL transcriptional regulator 3)
